Basal transcription factors - Luidia clathrata (European starfish)
KEGG pathway arun03022
Organism: Luidia clathrata (European starfish) (Eukaryotes > Animals > other Deuterostomes > Echinoderms)
Derived from the reference map by orthology, which does not show that the pathway is active here.
Class: Genetic Information Processing > Transcription

Genes:
  117287719: transcription initiation factor IIA subunit 1-like isoform X1 [K03122]
  117288567: transcription initiation factor IIA subunit 2-like [K03123]
  117303536: transcription initiation factor IIB-like [K03124]
  117298515: TATA-box-binding protein 2-like [K03120]
  117304560: TATA-box-binding protein-like [K03120]
  117293346: transcription initiation factor TFIID subunit 1-like isoform X1 [K03125; EC 2.3.1.48, 2.7.11.1]
  117304674: transcription initiation factor TFIID subunit 2-like isoform X1 [K03128]
  117293246: transcription initiation factor TFIID subunit 7-like [K03132]
  117299071: transcription initiation factor TFIID subunit 8-like [K14649]
  117302351: transcription initiation factor TFIID subunit 10-like [K03134]
  117291746: transcription initiation factor TFIID subunit 5-like [K03130]
  117302415: TAF5-like RNA polymerase II p300/CBP-associated factor-associated factor 65 kDa subunit 5L [K03130]
  117289224: transcription initiation factor TFIID subunit 4-like [K03129]
  117296465: transcription initiation factor TFIID subunit 12-like [K03126]
  117289204: TAF6-like RNA polymerase II p300/CBP-associated factor-associated factor 65 kDa subunit 6L [K03131]
  117298971: transcription initiation factor TFIID subunit 6-like [K03131]
  117298894: transcription initiation factor TFIID subunit 9-like [K14535]
  117305347: transcription initiation factor TFIID subunit 11-like [K03135]
  117296445: transcription initiation factor TFIID subunit 13-like [K03127]
  117296842: general transcription factor IIE subunit 1-like [K03136]
  117288166: general transcription factor IIE subunit 2-like [K03137]
  117298083: general transcription factor IIF subunit 1-like isoform X1 [K03138]
  117298537: general transcription factor IIF subunit 2-like [K03139; EC 5.6.2.-]
  117305057: general transcription factor IIH subunit 1-like [K03141]
  117302318: general transcription factor IIH subunit 2-like isoform X1 [K03142]
  117290669: general transcription factor IIH subunit 3-like isoform X1 [K03143]
  117303210: general transcription factor IIH subunit 4-like [K03144]
  117299915: general transcription and DNA repair factor IIH helicase subunit XPB-like [K10843; EC 5.6.2.4]
  117297050: general transcription and DNA repair factor IIH helicase subunit XPD-like [K10844; EC 5.6.2.3]
  117295973: cyclin-dependent kinase 7-like isoform X1 [K02202; EC 2.7.11.22, 2.7.11.23]
  117300022: CDK-activating kinase assembly factor MAT1 [K10842]
  117288265: cyclin-H-like [K06634]
